# Staurosporine biosynthesis - Amycolatopsis orientalis
KEGG pathway aori00404
Organism: Amycolatopsis orientalis (Prokaryotes > Bacteria > Actinomycetota > Amycolatopsis)
The steps and any description are KEGG's general ones. This genome's genes are matched to them by orthology.
Class: Metabolism > Biosynthesis of other secondary metabolites

Reactions:
  Monodechloroaminopyrrolnitrin => Aminopyrrolnitrin. Monodechloroaminopyrrolnitrin + FADH2 + Cl- + Oxygen + H+ <=> Aminopyrrolnitrin + FAD + 2 H2O (R11106, EC 1.14.19.-). Catalysed by tetracycline 7-halogenase / FADH2 O2-dependent halogenase: SD37_34235.
  dTDP-3-amino-2,3,6-trideoxy-4-keto-D-glucose <=> dTDP-3-amino-4-oxo-2,3,6-trideoxy-L-allose (R11138). Catalysed by 5-epimerase: SD37_33615, SD37_06785.
